Pathway: Purine metabolism - Tetragenococcus koreensis
KEGG pathway tkr00230
Organism: Tetragenococcus koreensis (Prokaryotes > Bacteria > Bacilli > Tetragenococcus)
Projected from a reference pathway through KEGG orthologs, so not all of it need apply to this organism.
Class: Metabolism > Nucleotide metabolism

Guanine ribonucleotide biosynthesis, IMP => GDP,GTP (module M00050, complete in this genome)
1. IMP => Xanthosine 5'-phosphate. IMP + NAD+ + H2O <=> Xanthosine 5'-phosphate + NADH + H+ (R01130, EC 1.1.1.205). Catalysed by IMP dehydrogenase: C7K43_10685.
2. Xanthosine 5'-phosphate => GMP. ATP + Xanthosine 5'-phosphate + Ammonia <=> AMP + Diphosphate + GMP (R01230, EC 6.3.5.2). Catalysed by GMP synthase (glutamine-hydrolysing): C7K43_08080. Alternatively: ATP + Xanthosine 5'-phosphate + L-Glutamine + H2O <=> AMP + Diphosphate + GMP + L-Glutamate (R01231, EC 6.3.5.2). Catalysed by GMP synthase (glutamine-hydrolysing): C7K43_08080.
3. GMP <=> GDP. ATP + GMP <=> ADP + GDP (R00332, EC 2.7.4.8). Catalysed by guanylate kinase: C7K43_10225.
4. GDP <=> GTP. ATP + GDP <=> ADP + GTP (R00330, EC 2.7.4.6). Catalysed by nucleoside-diphosphate kinase: C7K43_10285.

Adenine ribonucleotide biosynthesis, IMP => ADP,ATP (module M00049, complete in this genome)
1. IMP => N6-(1,2-Dicarboxyethyl)-AMP. GTP + IMP + L-Aspartate <=> GDP + Orthophosphate + N6-(1,2-Dicarboxyethyl)-AMP (R01135, EC 6.3.4.4). Catalysed by adenylosuccinate synthase: C7K43_10465.
2. N6-(1,2-Dicarboxyethyl)-AMP => AMP. N6-(1,2-Dicarboxyethyl)-AMP <=> Fumarate + AMP (R01083, EC 4.3.2.2). Catalysed by adenylosuccinate lyase: C7K43_03945.
3. AMP <=> ADP. ATP + AMP <=> 2 ADP (R00127, EC 2.7.4.3). Catalysed by adenylate kinase: C7K43_07810.
4. ADP <=> ATP. ATP + NDP <=> ADP + Nucleoside triphosphate (R00331, EC 2.7.4.6). Catalysed by nucleoside-diphosphate kinase: C7K43_10285.

Deoxyribonucleotide biosynthesis, ADP/GDP/CDP/UDP => dATP/dGTP/dCTP/dUTP (module M00053, complete in this genome)
1. ADP => dADP. dADP + Thioredoxin disulfide + H2O <=> Thioredoxin + ADP (R02017, EC 1.17.4.1). Catalysed by ribonucleoside-diphosphate reductase alpha chain: C7K43_05830, C7K43_02465; ribonucleoside-diphosphate reductase beta chain: C7K43_05825.
2. dADP <=> dATP. ATP + dADP <=> ADP + dATP (R01137, EC 2.7.4.6). Catalysed by nucleoside-diphosphate kinase: C7K43_10285.
3. New starting compound: GDP => dGDP. dGDP + Thioredoxin disulfide + H2O <=> GDP + Thioredoxin (R02019, EC 1.17.4.1). Catalysed by ribonucleoside-diphosphate reductase alpha chain: C7K43_05830, C7K43_02465; ribonucleoside-diphosphate reductase beta chain: C7K43_05825.
4. dGDP <=> dGTP. ATP + dGDP <=> ADP + dGTP (R01857, EC 2.7.4.6). Catalysed by nucleoside-diphosphate kinase: C7K43_10285.
5. New starting compound: CDP => dCDP. dCDP + Thioredoxin disulfide + H2O <=> Thioredoxin + CDP (R02024, EC 1.17.4.1). Catalysed by ribonucleoside-diphosphate reductase alpha chain: C7K43_05830, C7K43_02465; ribonucleoside-diphosphate reductase beta chain: C7K43_05825.
6. dCDP => dCTP. ATP + dCDP <=> ADP + dCTP (R02326, EC 2.7.4.6). Catalysed by nucleoside-diphosphate kinase: C7K43_10285.
7. New starting compound: UDP => dUDP. dUDP + Thioredoxin disulfide + H2O <=> Thioredoxin + UDP (R02018, EC 1.17.4.1). Catalysed by ribonucleoside-diphosphate reductase alpha chain: C7K43_05830, C7K43_02465; ribonucleoside-diphosphate reductase beta chain: C7K43_05825.
8. dUDP => dUTP. ATP + dUDP <=> ADP + dUTP (R02331, EC 2.7.4.6). Catalysed by nucleoside-diphosphate kinase: C7K43_10285.

Further reactions
- Aminoimidazole ribotide => 5-Carboxyamino-1-(5-phospho-D-ribosyl)imidazole. ATP + Aminoimidazole ribotide + HCO3- <=> ADP + Orthophosphate + 5-Carboxyamino-1-(5-phospho-D-ribosyl)imidazole (R07404, EC 6.3.4.18). Catalysed by 5-(carboxyamino)imidazole ribonucleotide synthase: C7K43_03950.
- 1-(5'-Phosphoribosyl)-5-amino-4-(N-succinocarboxamide)-imidazole <=> 1-(5'-Phosphoribosyl)-5-amino-4-imidazolecarboxamide. 1-(5'-Phosphoribosyl)-5-amino-4-(N-succinocarboxamide)-imidazole <=> Fumarate + 1-(5'-Phosphoribosyl)-5-amino-4-imidazolecarboxamide (R04559, EC 4.3.2.2). Catalysed by adenylosuccinate lyase: C7K43_03945.
- Inosine <=> Hypoxanthine. Inosine + Orthophosphate <=> Hypoxanthine + alpha-D-Ribose 1-phosphate (R01863, EC 2.4.2.1). Catalysed by purine-nucleoside phosphorylase: C7K43_08025; purine-nucleoside phosphorylase: deoD (C7K43_08020).
- (S)-Allantoin <=> Allantoate. (S)-Allantoin + H2O <=> Allantoate (R02425, EC 3.5.2.5). Catalysed by allantoinase: C7K43_02220.
- Guanosine <=> Guanine. Guanosine + Orthophosphate <=> Guanine + alpha-D-Ribose 1-phosphate (R02147, EC 2.4.2.1). Catalysed by purine-nucleoside phosphorylase: C7K43_08025; purine-nucleoside phosphorylase: deoD.
- D-Ribose 5-phosphate => 5-Phospho-alpha-D-ribose 1-diphosphate. ATP + D-Ribose 5-phosphate <=> AMP + 5-Phospho-alpha-D-ribose 1-diphosphate (R01049, EC 2.7.6.1). Catalysed by ribose-phosphate pyrophosphokinase: C7K43_10275, C7K43_07185.
- 1-(5'-Phosphoribosyl)-5-amino-4-imidazolecarboxamide <=> 5-Amino-4-imidazolecarboxyamide. 1-(5'-Phosphoribosyl)-5-amino-4-imidazolecarboxamide + Diphosphate <=> 5-Amino-4-imidazolecarboxyamide + 5-Phospho-alpha-D-ribose 1-diphosphate (R04378, EC 2.4.2.7). Catalysed by adenine phosphoribosyltransferase: C7K43_02915.
- Hypoxanthine => IMP. IMP + Diphosphate <=> Hypoxanthine + 5-Phospho-alpha-D-ribose 1-diphosphate (R01132, EC 2.4.2.8). Catalysed by hypoxanthine phosphoribosyltransferase: hpt (C7K43_08710).
- Adenine <=> Deoxyadenosine. Deoxyadenosine + Orthophosphate <=> Adenine + 2-Deoxy-D-ribose 1-phosphate (R02557, EC 2.4.2.1). Catalysed by purine-nucleoside phosphorylase: C7K43_08025; purine-nucleoside phosphorylase: deoD.
- dAMP <=> dADP. ATP + dAMP <=> ADP + dADP (R01547, EC 2.7.4.3). Catalysed by adenylate kinase: C7K43_07810.
- Deoxyinosine <=> Hypoxanthine. Deoxyinosine + Orthophosphate <=> Hypoxanthine + 2-Deoxy-D-ribose 1-phosphate (R02748, EC 2.4.2.1). Catalysed by purine-nucleoside phosphorylase: C7K43_08025; purine-nucleoside phosphorylase: deoD.
- AMP <=> Adenine. AMP + Diphosphate <=> Adenine + 5-Phospho-alpha-D-ribose 1-diphosphate (R00190, EC 2.4.2.7). Catalysed by adenine phosphoribosyltransferase: C7K43_02915.
- Adenosine <=> Adenine. Adenosine + Orthophosphate <=> Adenine + alpha-D-Ribose 1-phosphate (R01561, EC 2.4.2.1). Catalysed by purine-nucleoside phosphorylase: C7K43_08025; purine-nucleoside phosphorylase: deoD.
- Xanthine => Xanthosine 5'-phosphate. Xanthosine 5'-phosphate + Diphosphate <=> Xanthine + 5-Phospho-alpha-D-ribose 1-diphosphate (R02142, EC 2.4.2.22, 2.4.2.8). Catalysed by hypoxanthine phosphoribosyltransferase: hpt; xanthine phosphoribosyltransferase: C7K43_03955.
- Xanthosine <=> Xanthine. Xanthosine + Orthophosphate <=> Xanthine + alpha-D-Ribose 1-phosphate (R02297, EC 2.4.2.1). Catalysed by purine-nucleoside phosphorylase: C7K43_08025; purine-nucleoside phosphorylase: deoD.
- Carbamoyl phosphate => HCO3- + Ammonia. ATP + Ammonia + HCO3- <=> ADP + Carbamoyl phosphate + H2O (R00150, EC 2.7.2.2). Catalysed by carbamate kinase: arcC (C7K43_08945).
- ATP => dATP. ATP + Formate <=> dATP + CO2 + H2O (R11634, EC 1.1.98.6). Catalysed by ribonucleoside-triphosphate reductase (formate): C7K43_00245.
- GMP => IMP. IMP + Ammonia + NADP+ <=> GMP + NADPH + H+ (R01134, EC 1.7.1.7). Catalysed by GMP reductase: guaC (C7K43_03935).
- Guanine => GMP. GMP + Diphosphate <=> Guanine + 5-Phospho-alpha-D-ribose 1-diphosphate (R01229, EC 2.4.2.22, 2.4.2.8). Catalysed by hypoxanthine phosphoribosyltransferase: hpt; xanthine phosphoribosyltransferase: C7K43_03955.
- dGMP <=> dGDP. ATP + dGMP <=> ADP + dGDP (R02090, EC 2.7.4.8). Catalysed by guanylate kinase: C7K43_10225.
- N6-Succino-2-amino-2'-deoxyadenylate => dZMP. N6-Succino-2-amino-2'-deoxyadenylate <=> dZMP + Fumarate (R12851, EC 4.3.2.2). Catalysed by adenylosuccinate lyase: C7K43_03945.
- dZMP => dZDP. dZMP + ATP <=> dZDP + ADP (R12852, EC 2.7.4.8). Catalysed by guanylate kinase: C7K43_10225.
- dZDP => dZTP. dZDP + ATP <=> dZTP + ADP (R12853, EC 2.7.4.6). Catalysed by nucleoside-diphosphate kinase: C7K43_10285.
- Deoxyguanosine <=> Guanine. Deoxyguanosine + Orthophosphate <=> Guanine + 2-Deoxy-D-ribose 1-phosphate (R01969, EC 2.4.2.1). Catalysed by purine-nucleoside phosphorylase: C7K43_08025; purine-nucleoside phosphorylase: deoD.
- GTP => Guanosine 3'-diphosphate 5'-triphosphate. ATP + GTP <=> AMP + Guanosine 3'-diphosphate 5'-triphosphate (R00429, EC 2.7.6.5). Catalysed by GTP diphosphokinase / guanosine-3',5'-bis(diphosphate) 3'-diphosphatase: C7K43_07270; GTP pyrophosphokinase: C7K43_06455.
- Guanosine 3',5'-bis(diphosphate) <=> GDP. Guanosine 3',5'-bis(diphosphate) + H2O <=> GDP + Diphosphate (R00336, EC 3.1.7.2). Catalysed by GTP diphosphokinase / guanosine-3',5'-bis(diphosphate) 3'-diphosphatase: C7K43_07270.
- GTP => dGTP. GTP + Formate <=> dGTP + CO2 + H2O (R11633, EC 1.1.98.6). Catalysed by ribonucleoside-triphosphate reductase (formate): C7K43_00245.
- IDP <=> ITP. ATP + IDP <=> ADP + ITP (R00722, EC 2.7.4.6). Catalysed by nucleoside-diphosphate kinase: C7K43_10285.
- ADP-ribose => D-Ribose 5-phosphate. ADP-ribose + H2O <=> AMP + D-Ribose 5-phosphate (R01054, EC 3.6.1.13, 3.6.1.-). Catalysed by ADP-ribose diphosphatase: C7K43_07210.
- alpha-D-Ribose 1-phosphate <=> D-Ribose 5-phosphate (R01057, EC 5.4.2.2, 5.4.2.7). Catalysed by phosphoglucomutase: C7K43_04925; phosphopentomutase: C7K43_12105.
- dIDP <=> dITP. ATP + dIDP <=> ADP + dITP (R03530, EC 2.7.4.6). Catalysed by nucleoside-diphosphate kinase: C7K43_10285.
- 2',3'-Cyclic AMP => 3'-AMP. 2',3'-Cyclic AMP + H2O <=> 3'-AMP (R03537, EC 3.1.4.16). Catalysed by 2',3'-cyclic-nucleotide 2'-phosphodiesterase: C7K43_07520.
- 2',3'-Cyclic GMP => Guanosine 3'-phosphate. 2',3'-Cyclic GMP + H2O <=> Guanosine 3'-phosphate (R05135, EC 3.1.4.16). Catalysed by 2',3'-cyclic-nucleotide 2'-phosphodiesterase: C7K43_07520.

Modules complete in this genome
- Adenine ribonucleotide biosynthesis, IMP => ADP,ATP (M00049)
- Guanine ribonucleotide biosynthesis, IMP => GDP,GTP (M00050)
- Deoxyribonucleotide biosynthesis, ADP/GDP/CDP/UDP => dATP/dGTP/dCTP/dUTP (M00053)
- PRPP biosynthesis, ribose-5P => PRPP (M00005)
